Pathway: Monobactam biosynthesis - Mycobacterium senriense
KEGG pathway mser00261
Organism: Mycobacterium senriense (Prokaryotes > Bacteria > Actinomycetota > Mycobacterium)
Projected from a reference pathway through KEGG orthologs, so not all of it need apply to this organism.
Only part of this genome's gene assignments is listed here.
Class: Metabolism > Biosynthesis of other secondary metabolites

## Reactions
- L-Aspartate => 4-Phospho-L-aspartate. ATP + L-Aspartate <=> ADP + 4-Phospho-L-aspartate (R00480, EC 2.7.2.4). Catalysed by aspartate kinase: ask (MTY59_22470).
- Sulfate => Adenylyl sulfate. ATP + Sulfate <=> Diphosphate + Adenylyl sulfate (R00529, EC 2.7.7.4). Catalysed by bifunctional enzyme CysN/CysC: cysNC (MTY59_32490); sulfate adenylyltransferase subunit 2: cysD (MTY59_32480).
- (2S,4S)-4-Hydroxy-2,3,4,5-tetrahydrodipicolinate => 2,3,4,5-Tetrahydrodipicolinate. 2,3,4,5-Tetrahydrodipicolinate + NAD+ + H2O <=> (2S,4S)-4-Hydroxy-2,3,4,5-tetrahydrodipicolinate + NADH + H+ (R04198, EC 1.17.1.8). Catalysed by 4-hydroxy-tetrahydrodipicolinate reductase: dapB (MTY59_52520), dapB (MTY59_52550).
- (2S,4S)-4-Hydroxy-2,3,4,5-tetrahydrodipicolinate => 2,3,4,5-Tetrahydrodipicolinate. 2,3,4,5-Tetrahydrodipicolinate + NADP+ + H2O <=> (2S,4S)-4-Hydroxy-2,3,4,5-tetrahydrodipicolinate + NADPH + H+ (R04199, EC 1.17.1.8). Catalysed by 4-hydroxy-tetrahydrodipicolinate reductase: dapB.

## Other genes on the map
- asd (MTY59_22480): aspartate-semialdehyde dehydrogenase [K00133; EC 1.2.1.11]
